RNA biosynthesis > RNA polymerase II-dependent transcription > transcription co-activation > MEDIATOR complex > head module > component MED8
Tripterygium wilfordii, MapMan bin assignment (PLAZA 5.0)

Identifier: 15.3.4.4.1.2
Parent bin: RNA biosynthesis > RNA polymerase II-dependent transcription > transcription co-activation > MEDIATOR complex > head module

Genes assigned to this bin (1):
- TWI09G1491
